Glycerophospholipid metabolism - Paramecium tetraurelia
KEGG pathway ptm00564
Organism: Paramecium tetraurelia (Eukaryotes > Protists > Alveolates > Ciliates)
Derived from the reference map by orthology, which does not show that the pathway is active here.
Class: Metabolism > Lipid metabolism

Phosphatidylethanolamine (PE) biosynthesis, ethanolamine => PE (module M00092, complete in this genome):
(1) Ethanolamine => Ethanolamine phosphate. ATP + Ethanolamine <=> ADP + Ethanolamine phosphate (R01468, EC 2.7.1.82). Catalysed by choline/ethanolamine kinase: GSPATT00012263001, GSPATT00021199001, GSPATT00028119001, GSPATT00034916001.
(2) Ethanolamine phosphate => CDP-ethanolamine. CTP + Ethanolamine phosphate <=> Diphosphate + CDP-ethanolamine (R02038, EC 2.7.7.14). Catalysed by ethanolamine-phosphate cytidylyltransferase: GSPATT00027630001, GSPATT00032795001.
(3) CDP-ethanolamine => Phosphatidylethanolamine. CDP-ethanolamine + 1,2-Diacyl-sn-glycerol <=> CMP + Phosphatidylethanolamine (R02057, EC 2.7.8.1). Catalysed by ethanolaminephosphotransferase: GSPATT00003954001, GSPATT00006912001, GSPATT00009944001, GSPATT00018239001, GSPATT00027297001, GSPATT00029112001, GSPATT00031212001, GSPATT00039182001.

Phosphatidylcholine (PC) biosynthesis, choline => PC (module M00090, partly present):
(1) Choline => Choline phosphate. ATP + Choline <=> ADP + Choline phosphate (R01021, EC 2.7.1.32). Catalysed by choline/ethanolamine kinase: GSPATT00012263001, GSPATT00021199001, GSPATT00028119001, GSPATT00034916001.
(2) Choline phosphate => CDP-choline. CTP + Choline phosphate <=> Diphosphate + CDP-choline (R01890, EC 2.7.7.15). Catalysed by choline-phosphate cytidylyltransferase: GSPATT00009446001, GSPATT00019916001.
(3) CDP-choline => Phosphatidylcholine. Reaction R01321. No gene is listed for this step.

Phosphatidylethanolamine (PE) biosynthesis, PA => PS => PE (module M00093, partly present):
(1) Phosphatidate => CDP-diacylglycerol. CTP + Phosphatidate <=> Diphosphate + CDP-diacylglycerol (R01799, EC 2.7.7.41). Catalysed by phosphatidate cytidylyltransferase: GSPATT00023276001, GSPATT00024071001, GSPATT00026509001.
(2) CDP-diacylglycerol => Phosphatidylserine. Reaction R01800. No gene is listed for this step.
(3) Phosphatidylserine => Phosphatidylethanolamine. Phosphatidylserine <=> Phosphatidylethanolamine + CO2 (R02055, EC 4.1.1.65). Catalysed by phosphatidylserine decarboxylase: GSPATT00020113001, GSPATT00022345001, GSPATT00025396001, GSPATT00031576001.

Further reactions:
- Phosphatidylcholine => Phosphatidate. Phosphatidylcholine + H2O <=> Phosphatidate + Choline (R01310, EC 3.1.4.4). Catalysed by phospholipase D1/2: GSPATT00005818001, GSPATT00019109001, GSPATT00028757001, GSPATT00032862001.
- Phosphatidate => 1,2-Diacyl-sn-glycerol. Phosphatidate + H2O <=> 1,2-Diacyl-sn-glycerol + Orthophosphate (R02239, EC 3.1.3.4). Catalysed by phosphatidate phosphatase LPIN: GSPATT00037835001, GSPATT00038553001.
- 1,2-Diacyl-sn-glycerol => Phosphatidate. ATP + 1,2-Diacyl-sn-glycerol <=> ADP + Phosphatidate (R02240, EC 2.7.1.107). Catalysed by diacylglycerol kinase (ATP): GSPATT00001866001, GSPATT00017671001, GSPATT00018398001, GSPATT00021201001, GSPATT00025285001.
- Phosphatidylcholine => 1-Acyl-sn-glycero-3-phosphocholine. Phosphatidylcholine + H2O <=> 1-Acyl-sn-glycero-3-phosphocholine + Fatty acid (R01315, EC 3.1.1.4). Catalysed by TAG lipase / steryl ester hydrolase / phospholipase A2 / LPA acyltransferase: GSPATT00011450001.
- 1-Acyl-sn-glycero-3-phosphocholine => Phosphatidylcholine. Acyl-CoA + 1-Acyl-sn-glycero-3-phosphocholine <=> CoA + Phosphatidylcholine (R01318, EC 2.3.1.23). Catalysed by lysophosphatidylcholine acyltransferase / lyso-PAF acetyltransferase: GSPATT00003417001, GSPATT00014691001; lysophospholipid acyltransferase: GSPATT00003261001, GSPATT00004935001, GSPATT00018678001, GSPATT00027489001, GSPATT00028504001, GSPATT00034569001.
- Phosphatidylcholine => 1-Acyl-sn-glycero-3-phosphocholine. Phosphatidylcholine + Sterol <=> 1-Acyl-sn-glycero-3-phosphocholine + Steryl ester (R02114, EC 2.3.1.43). Catalysed by lecithin-cholesterol acyltransferase: GSPATT00007676001, GSPATT00008044001, GSPATT00029843001, GSPATT00030228001.
- sn-Glycero-3-phosphocholine => sn-Glycerol 3-phosphate + Choline. sn-Glycero-3-phosphocholine + H2O <=> Choline + sn-Glycerol 3-phosphate (R01030, EC 3.1.4.46). Catalysed by glycerophosphoryl diester phosphodiesterase: GSPATT00012580001, GSPATT00037106001.
- sn-Glycerol 3-phosphate <=> Glycerone phosphate. sn-Glycerol 3-phosphate + NAD+ <=> Glycerone phosphate + NADH + H+ (R00842, EC 1.1.1.8). Catalysed by glycerol-3-phosphate dehydrogenase (NAD+): GSPATT00016407001.
- Glycerone phosphate => Acylglycerone phosphate. Acyl-CoA + Glycerone phosphate <=> CoA + Acylglycerone phosphate (R01013, EC 2.3.1.42). Catalysed by glyceronephosphate O-acyltransferase: GSPATT00011146001.
- 1-Acyl-sn-glycerol 3-phosphate => Phosphatidate. Phosphatidate + CoA <=> 1-Acyl-sn-glycerol 3-phosphate + Acyl-CoA (R02241, EC 2.3.1.51). Catalysed by lysophospholipid acyltransferase: GSPATT00003261001, GSPATT00004935001, GSPATT00018678001, GSPATT00027489001, GSPATT00028504001, GSPATT00034569001; TAG lipase / steryl ester hydrolase / phospholipase A2 / LPA acyltransferase: GSPATT00011450001.
- sn-Glycerol 3-phosphate <=> Glycerone phosphate. sn-Glycerol 3-phosphate + FAD <=> Glycerone phosphate + FADH2 (R00848, EC 1.1.5.3). Catalysed by glycerol-3-phosphate dehydrogenase: GSPATT00014047001, GSPATT00027986001.
- sn-Glycerol 3-phosphate => 1-Acyl-sn-glycerol 3-phosphate. sn-Glycerol 3-phosphate + Acyl-CoA <=> 1-Acyl-sn-glycerol 3-phosphate + CoA (R00851, EC 2.3.1.15). Catalysed by glycerol-3-phosphate O-acyltransferase / dihydroxyacetone phosphate acyltransferase: GSPATT00010607001, GSPATT00028603001.
- 2-Acyl-sn-glycero-3-phosphocholine => sn-Glycero-3-phosphocholine. 2-Acyl-sn-glycero-3-phosphocholine + H2O <=> sn-Glycero-3-phosphocholine + Fatty acid (R02747, EC 3.1.1.5). Catalysed by lysophospholipase II: GSPATT00011866001.
- Phosphatidylethanolamine => Phosphatidate. Phosphatidylethanolamine + H2O <=> Ethanolamine + Phosphatidate (R02051, EC 3.1.4.4). Catalysed by phospholipase D1/2: GSPATT00005818001, GSPATT00019109001, GSPATT00028757001, GSPATT00032862001.
- Phosphatidylethanolamine => 1-Acyl-sn-glycero-3-phosphoethanolamine. Phosphatidylethanolamine + H2O <=> 1-Acyl-sn-glycero-3-phosphoethanolamine + Fatty acid (R02053, EC 3.1.1.4). Catalysed by TAG lipase / steryl ester hydrolase / phospholipase A2 / LPA acyltransferase: GSPATT00011450001.
- sn-Glycero-3-phosphoethanolamine => Ethanolamine + sn-Glycerol 3-phosphate. sn-Glycero-3-phosphoethanolamine + H2O <=> Ethanolamine + sn-Glycerol 3-phosphate (R01470, EC 3.1.4.46). Catalysed by glycerophosphoryl diester phosphodiesterase: GSPATT00012580001, GSPATT00037106001.
- 1-Acyl-sn-glycero-3-phosphoethanolamine => Phosphatidylethanolamine. Phosphatidylethanolamine + CoA <=> 1-Acyl-sn-glycero-3-phosphoethanolamine + Acyl-CoA (R04480, EC 2.3.1.23). Catalysed by lysophospholipid acyltransferase: GSPATT00003261001, GSPATT00004935001, GSPATT00018678001, GSPATT00027489001, GSPATT00028504001, GSPATT00034569001.
- 2-Acyl-sn-glycero-3-phosphoethanolamine => sn-Glycero-3-phosphoethanolamine. 2-Acyl-sn-glycero-3-phosphoethanolamine + H2O <=> Fatty acid + sn-Glycero-3-phosphoethanolamine (R03417, EC 3.1.1.5). Catalysed by lysophospholipase II: GSPATT00011866001.
- Phosphatidylethanolamine => Phosphatidylserine. Phosphatidylethanolamine + L-Serine <=> Phosphatidylserine + Ethanolamine (R07376, EC 2.7.8.29). Catalysed by phosphatidylserine synthase 2: GSPATT00003378001, GSPATT00005991001, GSPATT00011949001, GSPATT00014709001.
- CDP-diacylglycerol => Phosphatidylglycerophosphate. CDP-diacylglycerol + sn-Glycerol 3-phosphate <=> CMP + Phosphatidylglycerophosphate (R01801, EC 2.7.8.5). Catalysed by CDP-diacylglycerol---glycerol-3-phosphate 3-phosphatidyltransferase: GSPATT00016856001.
- Phosphatidylglycerophosphate => Phosphatidylglycerol. Phosphatidylglycerophosphate + H2O <=> Phosphatidylglycerol + Orthophosphate (R02029, EC 3.1.3.27). Catalysed by phosphatidylglycerophosphatase: GSPATT00025758001.
- Phosphatidylglycerol => Cardiolipin. 2 Phosphatidylglycerol <=> Cardiolipin + Glycerol (R07390, EC 2.7.8.-). Catalysed by cardiolipin synthase A/B: GSPATT00034821001.
- CDP-diacylglycerol => 1-Phosphatidyl-D-myo-inositol. CDP-diacylglycerol + myo-Inositol <=> CMP + 1-Phosphatidyl-D-myo-inositol (R01802, EC 2.7.8.11). Catalysed by CDP-diacylglycerol--inositol 3-phosphatidyltransferase: GSPATT00012762001, GSPATT00013246001.
- 1-Acylglycerophosphoinositol => 1-Phosphatidyl-D-myo-inositol. Acyl-CoA + 1-Acylglycerophosphoinositol <=> CoA + 1-Phosphatidyl-D-myo-inositol (R09034, EC 2.3.1.-). Catalysed by lysophospholipid acyltransferase: GSPATT00003261001, GSPATT00004935001, GSPATT00018678001, GSPATT00027489001, GSPATT00028504001, GSPATT00034569001.
- 1-Acyl-sn-glycero-3-phosphoserine => Phosphatidylserine. Acyl-CoA + 1-Acyl-sn-glycero-3-phosphoserine <=> CoA + Phosphatidylserine (R09035, EC 2.3.1.-). Catalysed by lysophospholipid acyltransferase: GSPATT00003261001, GSPATT00004935001, GSPATT00018678001, GSPATT00027489001, GSPATT00028504001, GSPATT00034569001.
- 1-Acyl-sn-glycero-3-phosphoglycerol => Phosphatidylglycerol. Acyl-CoA + 1-Acyl-sn-glycero-3-phosphoglycerol <=> CoA + Phosphatidylglycerol (R09036, EC 2.3.1.-). Catalysed by lysophosphatidylcholine acyltransferase / lyso-PAF acetyltransferase: GSPATT00003417001, GSPATT00014691001; lysophospholipid acyltransferase: GSPATT00003261001, GSPATT00004935001, GSPATT00018678001, GSPATT00027489001, GSPATT00028504001, GSPATT00034569001.

Modules complete in this genome:
- Phosphatidylethanolamine (PE) biosynthesis, ethanolamine => PE (M00092)
